Ribosome - Halodesulfurarchaeum formicicum HTSR1
KEGG pathway halh03010
Organism: Halodesulfurarchaeum formicicum HTSR1 (Prokaryotes > Archaea > Methanobacteriota > Halodesulfurarchaeum)
Derived from the reference map by orthology, which does not show that the pathway is active here.
Class: Genetic Information Processing > Translation

Genes:
- rps2p (HTSR_0766): 30S ribosomal protein S2 [K02967]
- rps3p (HTSR_0337): 30S ribosomal protein S3 [K02982]
- rps4p (HTSR_0776): 30S ribosomal protein S4 [K02986]
- rps5p (HTSR_0351): 30S ribosomal protein S5 [K02988]
- rps7p (HTSR_1529): 30S ribosomal protein S7 [K02992]
- rps8p (HTSR_0346): 30S ribosomal protein S8 [K02994]
- rps9p (HTSR_0770): 30S ribosomal protein S9 [K02996]
- rps10p (HTSR_1563): 30S ribosomal protein S10 [K02946]
- rps11p (HTSR_0775): 30S ribosomal protein S11 [K02948]
- rps12p (HTSR_1530): 30S ribosomal protein S12 [K02950]
- rps13p (HTSR_0777): 30S ribosomal protein S13 [K02952]
- rps14p (HTSR_0345): 30S ribosomal protein S14 [K02954]
- rps15p (HTSR_1246): 30S ribosomal protein S15 [K02956]
- rps17p (HTSR_0340): 30S ribosomal protein S17 [K02961]
- rps19p (HTSR_0335): 30S ribosomal protein S19 [K02965]
- rps3ae (HTSR_1243): 30S ribosomal protein S3Ae [K02984]
- rps4e (HTSR_0343): 30S ribosomal protein S4e [K02987]
- rps6e (HTSR_1649): 30S ribosomal protein S6e [K02991]
- rps8e (HTSR_0313): 30S ribosomal protein S8e [K02995]
- rps17e (HTSR_0537): 30S ribosomal protein S17e [K02962]
- rps19e (HTSR_0159): 30S ribosomal protein S19e [K02966]
- rps24e (HTSR_1918): 30S ribosomal protein S24e [K02974]
- rps27e (HTSR_1017): 30S ribosomal protein S27e [K02978]
- rps27ae (HTSR_1919): 30S ribosomal protein S27ae [K02977]
- rps28e (HTSR_0758): 30S ribosomal protein S28e [K02979]
- rpl1p (HTSR_1067): 50S ribosomal protein L1 [K02863]
- rpl2p (HTSR_0334): 50S ribosomal protein L2 [K02886]
- rpl3p (HTSR_0331): 50S ribosomal protein L3 [K02906]
- rpl5p (HTSR_0344): 50S ribosomal protein L5 [K02931]
- rpl6p (HTSR_0347): 50S ribosomal protein L6 [K02933]
- rpl10p (HTSR_1068): 50S ribosomal protein L10 [K02864]
- rpl11p (HTSR_1066): 50S ribosomal protein L11 [K02867]
- rpl12p (HTSR_1069): 50S ribosomal protein L12 [K02869]
- rpl13p (HTSR_0771): 50S ribosomal protein L13 [K02871]
- rpl14p (HTSR_0341): 50S ribosomal protein L14 [K02874]
- rpl15p (HTSR_0353): 50S ribosomal protein L15 [K02876]
- rpl18p (HTSR_0350): 50S ribosomal protein L18 [K02881]
- rpl22p (HTSR_0336): 50S ribosomal protein L22 [K02890]
- rpl23p (HTSR_0333): 50S ribosomal protein L23 [K02892]
- rpl24p (HTSR_0342): 50S ribosomal protein L24 [K02895]
- rpl29p (HTSR_0338): 50S ribosomal protein L29 [K02904]
- rpl30p (HTSR_0352): 50S ribosomal protein L30 [K02907]
- rpl4p (HTSR_0332): 50S ribosomal protein L4 [K02930]
- rpl7ae (HTSR_0759): 50S ribosomal protein L7Ae [K02936]
- rpl10e (HTSR_0249): 50S ribosomal protein L10e [K02866]
- rpl15e (HTSR_1518): 50S ribosomal protein L15e [K02877]
- rpl18e (HTSR_0772): 50S ribosomal protein L18e [K02883]
- rpl19e (HTSR_0349): 50S ribosomal protein L19e [K02885]
- rpl21e (HTSR_0745): 50S ribosomal protein L21e [K02889]
- rpl24e (HTSR_0757): 50S ribosomal protein L24e [K02896]
- rpl31e (HTSR_2033): 50S ribosomal protein L31e [K02910]
- rpl32e (HTSR_0348): 50S ribosomal protein L32e [K02912]
- rpl37e (HTSR_0698): 50S ribosomal protein L37e [K02922]
- rpl37ae (HTSR_1485): 50S ribosomal protein L37Ae [K02921]
- rpl39e (HTSR_2032): 50S ribosomal protein L39e [K02924]
- rpl40e (HTSR_1899): 50S ribosomal protein L40e [K02927]
- rpl44e (HTSR_1018): 50S ribosomal protein L44e [K02929]
- HTSR_0193: 16S ribosomal RNA [K01977]
- HTSR_0195: 23S ribosomal RNA [K01980]
- HTSR_0196: 5S ribosomal RNA [K01985]
